3-deoxy-D-manno-octulosonate biosynthesis in Cyclobacterium marinum DSM 745

Class: Carbohydrate biosynthesis. Proteins placed by automatic annotation (unreviewed entries).

Sub-pathway: 3-deoxy-D-manno-octulosonate from D-ribulose 5-phosphate
Step 2 of 3: 3-deoxy-8-phosphooctulonate synthase (EC 2.5.1.55). Genes: kdsA (Cycma_0972, G0IUI1)
  D-arabinose 5-phosphate + phosphoenolpyruvate + H2O = 3-deoxy-alpha-D-manno-2-octulosonate-8-phosphate + phosphate [RHEA:14053]
